Target: Manba
Organism: Rattus norvegicus (translated from human by orthology)
Identifier: Q4FZV0
Protein name: Beta-mannosidase

Regulation collected from pathway and interaction resources:
- A0A0G2JSI8 regulates transcription of Manba [HTRIdb; PMID 20610535]